Organism: Oryza glaberrima
Source: OglaberrimaCyc enzyme list, placed on PMN pathways by enzyme name (computationally predicted pathway/genome database)

Reaction steps:
1. L-tyrosine + 2-oxoglutarate <=> 3-(4-hydroxyphenyl)pyruvate + L-glutamate (EC 2.6.1.1, 2.6.1.57, 2.6.1.5, 2.6.1.27)
   enzyme: tyrosine aminotransferase, encoded by ORGLA01G0046600, ORGLA02G0119300
2. 3-(4-hydroxyphenyl)pyruvate + dioxygen => CO2 + homogentisate (EC 1.13.11.27)
   enzyme: 4-hydroxyphenylpyruvate dioxygenase, encoded by ORGLA02G0047600
3. dioxygen + homogentisate => H+ + 4-maleyl-acetoacetate (EC 1.13.11.5)
   enzyme: homogentisate oxygenase, encoded by ORGLA06G0001400
4. 4-maleyl-acetoacetate => 4-fumaryl-acetoacetate (EC 5.2.1.2)
   no enzyme is linked to this step in the database
5. 4-fumaryl-acetoacetate + H2O => fumarate + acetoacetate + H+ (EC 3.7.1.2)
   enzyme: fumarylacetoacetate hydrolase, encoded by ORGLA02G0069000

Genes (5): ORGLA01G0046600, ORGLA02G0119300, ORGLA02G0047600, ORGLA06G0001400, ORGLA02G0069000

The pathway described above is: L-tyrosine degradation I

Identifier: TYRFUMCAT-PWY
Synonyms: tyrosine fumarate catabolism
Pathway class: L-tyrosine Degradation
Evidence in the reference record: computational

Summary (from the reference record of this pathway):
This pathway of L-tyrosine degradation has been characterized in mammals, some bacteria, and the fungi Aspergillus nidulans and Aspergillus fumigatus [PMID 9734339, 7568087, 15262943, 19028908] and reviewed in [PMID 15581571] and [PMID 11567547]. L-Phenylalanine degradation shares this pathway after its initial hydroxylation to L-tyrosine (see MetaCyc pathway L-phenylalanine degradation I (aerobic)). Aspergillus nidulans also degrades phenylacetate via 2-hydroxyphenylacetate to homogentisate using this pathway [PMID 7673153]. The pathway ends in intermediates of central metabolism, as indicated by the pathway links. Deficiencies of enzymes in this pathway have been associated with several human genetic disorders (as indicated in the comments for the individual enzymes in this pathway). Homogentisate is a central intermediate. In addition to being further catabolized, it can also be a biosynthetic precursor for melanins (in [PMID 8071207]), and is used by higher plants in the biosynthesis of plastoquinone and tocopherols (in [PMID 15157070] and reviewed in [PMID 15581571]) (see MetaCyc pathways plastoquinol-9 biosynthesis I and vitamin E biosynthesis (tocopherols)).

This pathway does not occur in Escherichia coli and Salmonella, which cannot utilize L-tyrosine as a carbon and energy source (McFall, E. and Newman E. G. in [Neidhardt87]). The pathway is also lacking in the yeast Saccharomyces cerevisiae which uses a limited number of carbon sources for growth, but can use most amino acids as sole nitrogen source (in [PMID 15933030]) (see MetaCyc pathways L-phenylalanine degradation II (anaerobic) and L-phenylalanine degradation III).

A variation of this pathway has been reported in some Gram positive bacteria that can degrade L-tyrosine via 2,5-dihydroxyphenylacetate (homoprotocatechuate), rather than homogentisate, to pyruvate and succinate [PMID 931949, 20216]. Another variation has been shown in the gram positive bacterium Nocardia sp. 239 which can degrade L-tyrosine to homogentisate via p-hydroxyphenylpyruvate, p-hydroxyphenylacetaldehyde, and p-hydroxyphenylacetate. D- and L-phenylalanine were similarly degraded by this organism via the corresponding non-hydroxylated compounds [deBoer88a]. There is also evidence that the yeast Yarrowia lipolytica can degrade tyrosine to homogentisate through these intermediates [PMID 11472920]. Among the archaea, however, there is little information regarding aromatic amino acid degradation, even in the well studied hyperthermophile Pyrococcus furiosus (in [PMID 15803651]), although a preliminary pathway has been proposed [PMID 8206994].
